Vesicle trafficking > Golgi-ER retrograde trafficking > Coat protein I (COPI) coatomer machinery > coat protein complex > cargo adaptor F-subcomplex
Salvia bowleyana, MapMan bin assignment (PLAZA 5.0)

Identifier: 22.2.1.1.4
Parent bin: Vesicle trafficking > Golgi-ER retrograde trafficking > Coat protein I (COPI) coatomer machinery > coat protein complex
Child terms with annotated genes: Vesicle trafficking > Golgi-ER retrograde trafficking > Coat protein I (COPI) coatomer machinery > coat protein complex > cargo adaptor F-subcomplex > subunit beta (2); Vesicle trafficking > Golgi-ER retrograde trafficking > Coat protein I (COPI) coatomer machinery > coat protein complex > cargo adaptor F-subcomplex > subunit zeta (3)

Vesicle trafficking > Golgi-ER retrograde trafficking > Coat protein I (COPI) coatomer machinery > coat protein complex > cargo adaptor F-subcomplex > subunit beta (2):
SalBow1G1230, SalBow6G0622

Vesicle trafficking > Golgi-ER retrograde trafficking > Coat protein I (COPI) coatomer machinery > coat protein complex > cargo adaptor F-subcomplex > subunit zeta (3):
SalBow8G1632, SalBow7G4090, SalBow7G4637
